Organism: Olea europaea
Source: MapMan bin assignment (PLAZA 5.0)

Component BLOS1 (1):
Oeu064671.1

Component BLOS2 (1):
Oeu007090.1

MapMan bin: Vesicle trafficking > endocytic trafficking > Retromer-mediated protein recycling > BLOC-1 regulatory complex
Identifier: 22.4.2.4
Parent bin: Vesicle trafficking > endocytic trafficking > Retromer-mediated protein recycling
Child terms with annotated genes: Vesicle trafficking > endocytic trafficking > Retromer-mediated protein recycling > BLOC-1 regulatory complex > component BLOS1 (1); Vesicle trafficking > endocytic trafficking > Retromer-mediated protein recycling > BLOC-1 regulatory complex > component BLOS2 (1)
